Protein homeostasis > ubiquitin-proteasome system > 26S proteasome > 20S core particle > beta-type components > component beta type-4
Lupinus albus, MapMan bin assignment (PLAZA 5.0)

Identifier: 19.2.5.1.2.4
Parent bin: Protein homeostasis > ubiquitin-proteasome system > 26S proteasome > 20S core particle > beta-type components

Genes assigned to this bin (1):
- Lalb_Chr05g0211141
